# Vesicle trafficking > endocytic trafficking > ESCRT-mediated sorting > ESCRT-III complex > associated component VPS46/CHMP1

Organism: Triticum turgidum
Source: MapMan bin assignment (PLAZA 5.0)

Genes assigned to this bin (2):
- TRITD7Bv1G219620
- TRITD7Av1G267820

Identifier: 22.4.1.3.5
Parent bin: Vesicle trafficking > endocytic trafficking > ESCRT-mediated sorting > ESCRT-III complex
